Cytoskeleton organisation > microtubular network > microtubule dynamics > cortical microtubule organisation > regulatory protein (IPGA)
Oryza alta, MapMan bin assignment (PLAZA 5.0)

Identifier: 20.1.5.4.3
Parent bin: Cytoskeleton organisation > microtubular network > microtubule dynamics > cortical microtubule organisation

Genes assigned to this bin (1):
- GWHGAZTO085200
